Organism: Lotus japonicus
Source: MapMan bin assignment (MapMan store resource 543)

Genes assigned to this bin (1):
- lotjagi1g1v0248000

MapMan bin: RNA processing > RNA modification > tRNA maturation > tRNA methylation > TRM9-TRM112 tRNA uridine-methyltransferase complex > component TRM9
Identifier: 16.2.4.12.4.1
Parent bin: RNA processing > RNA modification > tRNA maturation > tRNA methylation > TRM9-TRM112 tRNA uridine-methyltransferase complex
